Metabolic network rhea_SCHPO of Schizosaccharomyces pombe (strain 972 / ATCC 24843) (Fission yeast): one group of reactions.

- phosphoglycerate mutase (2,3-diphosphoglycerate-dependent): (2R)-2-phosphoglycerate <=> (2R)-3-phosphoglycerate [generic compartment 1]. Genes: gpm1
- lanosterol synthase: lanosterol <=> (S)-2,3-epoxysqualene [generic compartment 1]. Genes: erg7
- phosphoglucomutase (alpha-D-glucose-1,6-bisphosphate-dependent): alpha-D-glucose 6-phosphate <=> alpha-D-glucose 1-phosphate [generic compartment 1]. Genes: pgm1
- chorismate mutase: chorismate <=> prephenate [generic compartment 1]. Genes: aro7
- tRNA pseudouridine(55) synthase: uridine(55) in tRNA <=> pseudouridine(55) in tRNA [generic compartment 1]. Genes: pus4
- tRNA pseudouridine(13) synthase: uridine(13) in tRNA <=> pseudouridine(13) in tRNA [generic compartment 1]. Genes: pus7
- phosphopentomutase: alpha-D-ribose 1-phosphate + 2 H(+) <=> alpha-D-ribofuranose 5-phosphate [generic compartment 1]. Genes: pgm2
- phosphoacetylglucosamine mutase: N-acetyl-alpha-D-glucosamine 1-phosphate <=> N-acetyl-beta-D-glucosamine 6-phosphate [generic compartment 1]. Genes: SPOM_SPAC13C5.05C or SPOM_SPAC1296.01C
- phosphomannomutase: alpha-D-mannose 1-phosphate <=> alpha-D-mannose 6-phosphate [generic compartment 1]. Genes: pmm1

Group: Isomerases: intramolecular transferases (EC 5.4)
